Bacteriochlorophyll biosynthesis in Roseinatronobacter ekhonensis

Class: Porphyrin-containing compound metabolism. Proteins placed by automatic annotation (unreviewed entries).

Member: magnesium chelatase (EC 6.6.1.1). Genes: bchI (ROE7235_01623, A0A3B0M7I2)
  protoporphyrin IX + Mg(2+) + ATP + H2O = Mg-protoporphyrin IX + ADP + phosphate + 3 H(+) [RHEA:13961]
Other members. Genes: bchY (ROE7235_01163, A0A3B0M7N4), bchZ (ROE7235_01162, A0A3B0MP67)
